Valine, leucine, and isoleucine metabolism in Mycobacterium szulgai DSM 44166
Subsystem of EMBL GEMs Mycobacterium szulgai DSM 44166, a genome-scale metabolic model of Mycobacterium szulgai DSM 44166. It holds 15 reactions and 18 genes.
The model file names no subsystems; reactions are grouped by the subsystem or pathway that their identifiers have in BiGG, VMH, KEGG or MetaCyc, so a group may be only a fragment of its pathway.

reaction | equation | compartment | EC | gene rule | PMID
ACLS: Acetolactate synthase | H+ + 2 Pyruvate => (S)-2-Acetolactate + CO2 | cytosol | 2.2.1.6 | WP_085669480.1 or (WP_085669017.1 and WP_085669018.1) or (WP_085669017.1 and WP_085669245.1) or (WP_085669017.1 and WP_085671391.1) | -
DHAD1: Dihydroxy-acid dehydratase (2,3-dihydroxy-3-methylbutanoate) | (R)-2,3-Dihydroxy-3-methylbutanoate => 3-Methyl-2-oxobutanoate + H2O | cytosol | 4.2.1.9 | WP_085672569.1 or WP_085673131.1 | -
IPPS: 2-isopropylmalate synthase | 3-Methyl-2-oxobutanoate + Acetyl-CoA + H2O => 3-Carboxy-3-hydroxy-4-methylpentanoate + Coenzyme A + H+ | cytosol | 2.3.3.13 | WP_085669158.1 or WP_085670717.1 | -
IPPMIb: 2-isopropylmalate hydratase | 2-Isopropylmaleate + H2O <=> 3-Carboxy-3-hydroxy-4-methylpentanoate | cytosol | 4.2.1.33 | (WP_085668996.1 and WP_085668997.1) or (WP_085669159.1 and WP_085669233.1) | -
VALTA: Valine transaminase | 2-Oxoglutarate + L-Valine <=> 3-Methyl-2-oxobutanoate + L-Glutamate | cytosol | 2.6.1.6 | WP_085668669.1 or WP_085672073.1 | -
ILETA: Isoleucine transaminase | 2-Oxoglutarate + L-Isoleucine <=> (S)-3-Methyl-2-oxopentanoate + L-Glutamate | cytosol | 2.6.1.42 | WP_085668669.1 or WP_085672073.1 | -
LEUTA: Leucine transaminase | 2-Oxoglutarate + L-Leucine <=> 4-Methyl-2-oxopentanoate + L-Glutamate | cytosol | 2.6.1.67 | WP_085672073.1 | -
LEUTAi: Leucine transaminase (irreversible) | 4-Methyl-2-oxopentanoate + L-Glutamate => 2-Oxoglutarate + L-Leucine | cytosol | 2.6.1.67 | WP_085668669.1 | -
IPMD: 3-isopropylmalate dehydrogenase | 3-Carboxy-2-hydroxy-4-methylpentanoate + Nicotinamide adenine dinucleotide => 3-Carboxy-4-methyl-2-oxopentanoate + H+ + Nicotinamide adenine dinucleotide - reduced | cytosol | 1.1.1.85 | WP_085669012.1 | -
OMCDC: 2-Oxo-4-methyl-3-carboxypentanoate decarboxylation | 3-Carboxy-4-methyl-2-oxopentanoate + H+ => 4-Methyl-2-oxopentanoate + CO2 | cytosol | 1.1.1.85 | none (spontaneous) | -
IPPMIa: 3-isopropylmalate dehydratase | 3-Carboxy-2-hydroxy-4-methylpentanoate <=> 2-Isopropylmaleate + H2O | cytosol | 4.2.1.33 | (WP_085668996.1 and WP_085668997.1) or (WP_085669159.1 and WP_085669233.1) | -
THRD_L: L-threonine deaminase | L-Threonine => 2-Oxobutanoate + Ammonium | cytosol | 4.3.1.19 | WP_085673408.1 | -
ACHBS: 2-aceto-2-hydroxybutanoate synthase | 2-Oxobutanoate + H+ + Pyruvate => (S)-2-Aceto-2-hydroxybutanoate + CO2 | cytosol | 2.2.1.6 | WP_085669480.1 | -
KARA2: Ketol-acid reductoisomerase (2-Acetolactate) | (S)-2-Aceto-2-hydroxybutanoate + H+ + Nicotinamide adenine dinucleotide phosphate - reduced <=> (R)-2,3-Dihydroxy-3-methylpentanoate + Nicotinamide adenine dinucleotide phosphate | cytosol | 1.1.1.86 | WP_085669016.1 | -
DHAD2: Dihydroxy-acid dehydratase (2,3-dihydroxy-3-methylpentanoate) | (R)-2,3-Dihydroxy-3-methylpentanoate => (S)-3-Methyl-2-oxopentanoate + H2O | cytosol | 4.2.1.9 | WP_085672569.1 | -

Genes: WP_085669480.1, WP_085669017.1, WP_085669018.1, WP_085669245.1, WP_085671391.1, WP_085672569.1, WP_085673131.1, WP_085668669.1, WP_085672073.1, WP_085669012.1, WP_085668996.1, WP_085668997.1, WP_085669159.1, WP_085669233.1, WP_085669158.1, WP_085670717.1, WP_085669016.1, WP_085673408.1